Menaquinone biosynthesis in Actinobaculum suis

Class: Quinol/quinone metabolism. Proteins placed by automatic annotation (unreviewed entries).

Sub-pathway: menaquinol from 1,4-dihydroxy-2-naphthoate
Step 1 of 2: 1,4-dihydroxy-2-naphthoate polyprenyltransferase (EC 2.5.1.74). Genes: menA (SAMN05421878_10739, A0A1G7CDK8), menA (SAMN05421878_10974, A0A1G7D3T0)
  an all-trans-polyprenyl diphosphate + 1,4-dihydroxy-2-naphthoate + H(+) = a 2-demethylmenaquinol + CO2 + diphosphate [RHEA:26478]
Step 2 of 2: demethylmenaquinone methyltransferase (EC 2.1.1.163). Genes: menG (SAMN05421878_10742, A0A1G7CB73)
  a 2-demethylmenaquinol + S-adenosyl-L-methionine = a menaquinol + S-adenosyl-L-homocysteine + H(+) [RHEA:42640]
